A KEGG organism pathway
Organism: Comamonas squillarum (Prokaryotes > Bacteria > Betaproteobacteria > Comamonas)
Genes are placed on KEGG's reference pathway by orthology. The organism may not use every step.
Only part of this genome's gene assignments is listed here.

## Reaction sequence 1
1) 3-Phospho-D-glycerate <=> 3-Phosphonooxypyruvate. 3-Phospho-D-glycerate + NAD+ <=> 3-Phosphonooxypyruvate + NADH + H+ (R01513, EC 1.1.1.95). Catalysed by D-3-phosphoglycerate dehydrogenase / 2-oxoglutarate reductase: N4T19_07495.
2) 3-Phosphonooxypyruvate <=> O-Phospho-L-serine. O-Phospho-L-serine + 2-Oxoglutarate <=> 3-Phosphonooxypyruvate + L-Glutamate (R04173, EC 2.6.1.52). Catalysed by phosphoserine aminotransferase: serC (N4T19_08185).
3) O-Phospho-L-serine => L-Serine. O-Phospho-L-serine + H2O <=> L-Serine + Orthophosphate (R00582, EC 3.1.3.3). Catalysed by phosphoserine phosphatase: serB (N4T19_00475).

## Reaction sequence 2
1) Glycine + Lipoylprotein <=> [Protein]-S8-aminomethyldihydrolipoyllysine + CO2 (R03425, EC 1.4.4.2). Catalysed by glycine cleavage system P protein (glycine dehydrogenase): gcvP (N4T19_06570).
2) [Protein]-S8-aminomethyldihydrolipoyllysine + Tetrahydrofolate <=> Dihydrolipoylprotein + 5,10-Methylenetetrahydrofolate + Ammonia (R04125, EC 2.1.2.10). Catalysed by glycine cleavage system T protein (aminomethyltransferase): gcvT (N4T19_06560).
3) Dihydrolipoylprotein => Lipoylprotein. Dihydrolipoylprotein + NAD+ <=> Lipoylprotein + NADH + H+ (R03815, EC 1.8.1.4). Catalysed by dihydrolipoyl dehydrogenase: lpdA (N4T19_03875), lpdA (N4T19_04585).
4) From the substrate of step 2: Glycine + Tetrahydrofolate => Ammonia + 5,10-Methylenetetrahydrofolate. Glycine + Tetrahydrofolate + NAD+ <=> 5,10-Methylenetetrahydrofolate + Ammonia + CO2 + NADH + H+ (R01221, EC 1.4.1.27). Catalysed by glycine cleavage system P protein (glycine dehydrogenase): gcvP; dihydrolipoyl dehydrogenase: lpdA; glycine cleavage system T protein (aminomethyltransferase): gcvT; glycine cleavage system H protein: gcvH (N4T19_06565).

## Further reactions
  4-Phospho-L-aspartate => L-Aspartate 4-semialdehyde. L-Aspartate 4-semialdehyde + Orthophosphate + NADP+ <=> 4-Phospho-L-aspartate + NADPH + H+ (R02291, EC 1.2.1.11). Catalysed by aspartate-semialdehyde dehydrogenase: asd (N4T19_21790).
  O-Phospho-L-homoserine => L-Threonine. O-Phospho-L-homoserine + H2O <=> L-Threonine + Orthophosphate (R01466, EC 4.2.3.1). Catalysed by threonine synthase: thrC (N4T19_21915).
  L-Serine => Pyruvate. L-Serine <=> Pyruvate + Ammonia (R00220, EC 4.3.1.17, 4.3.1.19). Catalysed by L-serine/L-threonine ammonia-lyase: N4T19_07390.
  L-Threonine => 2-Oxobutanoate. L-Threonine <=> 2-Oxobutanoate + Ammonia (R00996, EC 4.3.1.19). Catalysed by L-serine/L-threonine ammonia-lyase: N4T19_07390.
  L-Serine => Phosphatidylserine. CDP-diacylglycerol + L-Serine <=> CMP + Phosphatidylserine (R01800, EC 2.7.8.8). Catalysed by CDP-diacylglycerol---serine O-phosphatidyltransferase: pssA (N4T19_00825), pssA (N4T19_12525).
  L-Serine => L-Tryptophan. L-Serine + Indoleglycerol phosphate <=> L-Tryptophan + D-Glyceraldehyde 3-phosphate + H2O (R02722, EC 4.2.1.20). Catalysed by tryptophan synthase alpha chain: trpA (N4T19_21765).
  2-Phospho-D-glycerate <=> 3-Phospho-D-glycerate (R01518, EC 5.4.2.11). Catalysed by 2,3-bisphosphoglycerate-dependent phosphoglycerate mutase: gpmA (N4T19_21430); 2,3-bisphosphoglycerate-dependent phosphoglycerate mutase: N4T19_19185.

Name of this pathway: Glycine, serine and threonine metabolism - Comamonas squillarum
KEGG pathway csqu00260
Class: Metabolism > Amino acid metabolism

## Modules complete in this genome
  Serine biosynthesis, glycerate-3P => serine (M00020)
  Glycine cleavage system (M00621)
